Organism: Methylacidimicrobium cyclopophantes. Proteins placed by automatic annotation (unreviewed entries).

Sub-pathway: (S)-tetrahydrodipicolinate from L-aspartate
Step 1 of 4: aspartate kinase (EC 2.7.2.4). Genes: lysC (MAMC_02014, A0A5E6MFZ8)
  L-aspartate + ATP = 4-phospho-L-aspartate + ADP [RHEA:23776]
Step 2 of 4: aspartate-semialdehyde dehydrogenase (EC 1.2.1.11). Genes: asd (MAMC_00351, A0A5E6M6Y3)
  L-aspartate 4-semialdehyde + phosphate + NADP(+) = 4-phospho-L-aspartate + NADPH + H(+) [RHEA:24284]
Step 3 of 4: 4-hydroxy-tetrahydrodipicolinate synthase (EC 4.3.3.7). Genes: dapA (MAMC_01816, A0A5E6MP55)
  L-aspartate 4-semialdehyde + pyruvate = (2S,4S)-4-hydroxy-2,3,4,5-tetrahydrodipicolinate + H2O + H(+) [RHEA:34171]
Step 4 of 4: 4-hydroxy-tetrahydrodipicolinate reductase (EC 1.17.1.8). Genes: dapB (MAMC_01815, A0A5E6MHJ1)
  (S)-2,3,4,5-tetrahydrodipicolinate + NAD(+) + H2O = (2S,4S)-4-hydroxy-2,3,4,5-tetrahydrodipicolinate + NADH + H(+) [RHEA:35323]
  (S)-2,3,4,5-tetrahydrodipicolinate + NADP(+) + H2O = (2S,4S)-4-hydroxy-2,3,4,5-tetrahydrodipicolinate + NADPH + H(+) [RHEA:35331]

Sub-pathway: LL-2,6-diaminopimelate from (S)-tetrahydrodipicolinate (succinylase route)
Step 3 of 3: succinyl-diaminopimelate desuccinylase (EC 3.5.1.18). Genes: dapE (MAMC_02224, A0A5E6MRG9)
  N-succinyl-(2S,6S)-2,6-diaminopimelate + H2O = (2S,6S)-2,6-diaminopimelate + succinate [RHEA:22608]

Sub-pathway: DL-2,6-diaminopimelate from LL-2,6-diaminopimelate
Step 1 of 1: diaminopimelate epimerase (EC 5.1.1.7). Genes: dapF (MAMC_01817, A0A5E6MEW1)
  (2S,6S)-2,6-diaminopimelate = meso-2,6-diaminopimelate [RHEA:15393]

Sub-pathway: L-lysine from DL-2,6-diaminopimelate
Step 1 of 1: diaminopimelate decarboxylase (EC 4.1.1.20). Genes: lysA (MAMC_01678, A0A5E6MHZ6)
  meso-2,6-diaminopimelate + H(+) = L-lysine + CO2 [RHEA:15101]

Pathway: L-lysine biosynthesis via DAP pathway (amino-acid biosynthesis) in Methylacidimicrobium cyclopophantes.
